Organism: Ramlibacter pinisoli. Proteins placed by automatic annotation (unreviewed entries).

Sub-pathway: spermidine from putrescine
Step 1 of 1: spermidine synthase (EC 2.5.1.16). Genes: speE (GON04_14130, A0A6N8IUS3)
  S-adenosyl 3-(methylsulfanyl)propylamine + putrescine = S-methyl-5'-thioadenosine + spermidine + H(+) [RHEA:12721]

Pathway: spermidine biosynthesis (amine and polyamine biosynthesis) in Ramlibacter pinisoli.
